MapMan bin: Protein modification > lipidation > glycophosphatidylinositol (GPI) anchor addition > GPI transamidase complex > component PIG-U
Species: Durio zibethinus
Database: MapMan bin assignment (PLAZA 5.0)
Identifier: 18.3.4.2.4
Parent bin: Protein modification > lipidation > glycophosphatidylinositol (GPI) anchor addition > GPI transamidase complex

Genes assigned to this bin (1):
- Duzib052G1148
